A KEGG organism pathway
Organism: Pectobacterium quasiaquaticum (Prokaryotes > Bacteria > Enterobacteria > Pectobacterium)
Derived from the reference map by orthology, which does not show that the pathway is active here.

## Reaction sequence 1 (genes listed for only part of it)
1) L-Tyrosine => (2S)-3-(4-Hydroxyphenyl)-2-isocyanopropanoate. L-Tyrosine + D-Ribulose 5-phosphate <=> (2S)-3-(4-Hydroxyphenyl)-2-isocyanopropanoate + Hydroxyacetone + Formaldehyde + Orthophosphate + H2O (R12150, EC 4.1.99.24). Catalysed by L-tyrosine isonitrile synthase: IG609_004780.
2) (2S)-3-(4-Hydroxyphenyl)-2-isocyanopropanoate => (2E)-3-(4-Hydroxyphenyl)-2-isocyanoprop-2-enoate. (2S)-3-(4-Hydroxyphenyl)-2-isocyanopropanoate + 2-Oxoglutarate + Oxygen <=> (2E)-3-(4-Hydroxyphenyl)-2-isocyanoprop-2-enoate + Succinate + CO2 + H2O (R12081, EC 1.14.20.9). Catalysed by L-tyrosine isonitrile desaturase/decarboxylase: IG609_006085.
3) (2E)-3-(4-Hydroxyphenyl)-2-isocyanoprop-2-enoate => Paerucumarin. Reaction R12884. No gene is listed for this step.

The pathway described above: Biosynthesis of various other secondary metabolites - Pectobacterium quasiaquaticum
KEGG pathway pqu00997
Class: Metabolism > Biosynthesis of other secondary metabolites
